Organism: Ananas comosus
Source: MapMan bin assignment (PLAZA 5.0)

Genes assigned to this bin (1):
- Aco016205

MapMan bin: Cell wall organisation > sporopollenin > exine wall formation > exine patterning factor (NEF1)
Identifier: 21.8.3.2
Parent bin: Cell wall organisation > sporopollenin > exine wall formation
